# Cyanoamino acid metabolism - Gordonia otitidis
KEGG pathway goi00460
Organism: Gordonia otitidis (Prokaryotes > Bacteria > Actinomycetota > Gordonia)
Projected from a reference pathway through KEGG orthologs, so not all of it need apply to this organism.
Class: Metabolism > Metabolism of other amino acids

[Reactions]
- Formamide => Ammonia. Formamide + H2O <=> Formate + Ammonia (R00524, EC 3.5.1.49). Catalysed by formamidase: LK459_01355.
- L-Asparagine => L-Aspartate. L-Asparagine + H2O <=> L-Aspartate + Ammonia (R00485, EC 3.5.1.1). Catalysed by L-asparaginase: LK459_19500.
- 3-Cyano-L-alanine => gamma-Glutamyl-beta-cyanoalanine. 3-Cyano-L-alanine + L-Glutamate <=> gamma-Glutamyl-beta-cyanoalanine + H2O (R03970, EC 2.3.2.2). Catalysed by gamma-glutamyltranspeptidase / glutathione hydrolase: LK459_08805.
- 3-Aminopropiononitrile => gamma-Glutamyl-beta-aminopropiononitrile. 3-Aminopropiononitrile + L-Glutamate <=> gamma-Glutamyl-beta-aminopropiononitrile + H2O (R03971, EC 2.3.2.2). Catalysed by gamma-glutamyltranspeptidase / glutathione hydrolase: LK459_08805.
- Dhurrin => (S)-4-Hydroxymandelonitrile. Dhurrin + H2O <=> (S)-4-Hydroxymandelonitrile + beta-D-Glucose (R10035, EC 3.2.1.21). Catalysed by beta-glucosidase: LK459_18720; beta-glucosidase: LK459_18970.
- Glycine <=> L-Serine. 5,10-Methylenetetrahydrofolate + Glycine + H2O <=> Tetrahydrofolate + L-Serine (R00945, EC 2.1.2.1). Catalysed by glycine hydroxymethyltransferase: LK459_02385.
- Prunasin => Mandelonitrile. Prunasin + H2O <=> Mandelonitrile + D-Glucose (R02558, EC 3.2.1.21). Catalysed by beta-glucosidase: LK459_18720; beta-glucosidase: LK459_18970.
- Amygdalin => Prunasin. Prunasin + D-Glucose <=> Amygdalin + H2O (R02985, EC 3.2.1.21). Catalysed by beta-glucosidase: LK459_18720; beta-glucosidase: LK459_18970.
- Lotaustralin => (2R)-2-Hydroxy-2-methylbutanenitrile. Lotaustralin + H2O <=> (2R)-2-Hydroxy-2-methylbutanenitrile + beta-D-Glucose (R10039, EC 3.2.1.21). Catalysed by beta-glucosidase: LK459_18720; beta-glucosidase: LK459_18970.
- Linamarin => Acetone cyanohydrin. Linamarin + H2O <=> Acetone cyanohydrin + beta-D-Glucose (R10040, EC 3.2.1.21). Catalysed by beta-glucosidase: LK459_18720; beta-glucosidase: LK459_18970.
